L-cysteine biosynthesis in Candidatus Erwinia haradaeae

Class: Amino-acid biosynthesis. Proteins placed by automatic annotation (unreviewed entries).

Sub-pathway: L-cysteine from L-serine
Step 1 of 2: serine O-acetyltransferase (EC 2.3.1.30). Genes: cysE (ERCIPSTX3056_045, A0A451DIU3)
  L-serine + acetyl-CoA = O-acetyl-L-serine + CoA [RHEA:24560]
Step 2 of 2: cysteine synthase (EC 2.5.1.47). Genes: cysK (ERCIPSTX3056_436, A0A451DK85)
  O-acetyl-L-serine + hydrogen sulfide = L-cysteine + acetate [RHEA:14829]
